XMP biosynthesis via de novo pathway in Legionella erythra

Class: Purine metabolism. Proteins placed by automatic annotation (unreviewed entries).

Sub-pathway: XMP from IMP
Step 1 of 1: IMP dehydrogenase (EC 1.1.1.205). Genes: guaB (Lery_1030, A0A0W0TQZ1)
  IMP + NAD(+) + H2O = XMP + NADH + H(+) [RHEA:11708]
